One subsystem of Gut microbiome atlas model msp_0393, a genome-scale metabolic model of unclassified Ruminococcaceae (metagenomic species pangenome msp_0393): 21 reactions.
The model file names no subsystems; reactions are grouped by the subsystem or pathway that their identifiers have in BiGG, VMH, KEGG or MetaCyc, so a group may be only a fragment of its pathway.

reaction | equation | compartment | EC | gene rule | PMID
UDPglucose 4-epimerase | UDP-glucose ⇌ UDP-galactose | cytosol | 5.1.3.2 | - | -
UDP-D-galactopyranose furanomutase | UDP-galactose ⇌ UDP-D-galacto-1,4-furanose | cytosol | 5.4.99.9 | - | -
UDPglucose:alpha-D-galactose-1-phosphate uridylyltransferase | UDP-glucose + D-Galactose 1-phosphate ⇌ UDP-galactose + Glucose-1-phosphate | cytosol | 2.7.7.12 | - | -
Galactosylglycerol galactohydrolase | H2O + Galactosylglycerol → Glycerol + Galactose | cytosol | 3.2.1.22 | - | -
ATP:D-galactose 1-phosphotransferase | ATP + Galactose → ADP + D-Galactose 1-phosphate | cytosol | 2.7.1.6 | - | -
1-alpha-D-Galactosyl-myo-inositol galactohydrolase | H2O + Galactinol → Galactose + L-Inositol | cytosol | 3.2.1.22 | - | -
Epimelibiose galactohydrolase | H2O + Epimelibiose → Galactose + D-Mannose | cytosol | 3.2.1.22 | - | -
Melibiitol galactohydrolase | H2O + Melibiitol → Galactose + Sorbitol | cytosol | 3.2.1.22 | - | -
D-Galactonate hydro-lyase | D-Galactonate → H2O + 2-Dehydro-3-deoxy-D-galactonate | cytosol | 4.2.1.6 | - | -
ATP:D-tagatose-6-phosphate 1-phosphotransferase | ATP + D-Tagatose 6-phosphate → ADP + D-Tagatose 1,6-biphosphate | cytosol | 2.7.1.11, 2.7.1.144, 2.7.1.145, 2.7.1.56 | - | -
D-Tagatose 1,6-bisphosphate triosephosphate lyase | D-Tagatose 1,6-biphosphate ⇌ Glycerone-phosphate + Glyceraldehyde3-phosphate | cytosol | 4.1.2.40 | - | -
ITP:D-Tagatose 6-phosphate 1-phosphotransferase | ITP + D-Tagatose 6-phosphate ⇌ IDP + D-Tagatose 1,6-biphosphate | cytosol | 2.7.1.11 | - | -
CTP:D-Tagatose 6-phosphate 1-phosphotransferase | CTP + D-Tagatose 6-phosphate → CDP + D-Tagatose 1,6-biphosphate | cytosol | 2.7.1.11 | - | -
UTP:D-Tagatose 6-phosphate 1-phosphotransferase | UTP + D-Tagatose 6-phosphate → UDP + D-Tagatose 1,6-biphosphate | cytosol | 2.7.1.11 | - | -
a-galactosidase (stachyose) | H2O + Stachyose → Galactose + Melitose | cytosol | 3.2.1.22 | - | -
Raffinose galactohydrolase | H2O + Melitose → Sucrose + Galactose | cytosol | 3.2.1.22 | - | -
alpha-D-Glucoside glucohydrolase | H2O + Sucrose → D-Glucose + D-Fructose | cytosol | 3.2.1.20, 3.2.1.26, 3.2.1.48 | - | -
rxn03838 | H2O + Manninotriose → Galactose + Melibiose | cytosol | 3.2.1.22 | - | -
alpha-D-Glucoside glucohydrolase | H2O + Melibiose → D-Glucose + Galactose | cytosol | 3.2.1.20, 3.2.1.22 | - | -
Protein-N(pai)-phosphohistidine:sugar N(pai)-phosphotransferase | H+ + Dulcose + Protein N-pros-phosphohistidine → Galactitol 1-phosphate + Protein histidine | cytosol | 2.7.1.69 | - | -
Protein-N(pai)-phosphohistidine:N-Acetyl-D-galactosamine | H+ + N-Acetyl-D-chondrosamine + Protein N-pros-phosphohistidine → N-Acetyl-D-galactosamine 6-phosphate + Protein histidine | cytosol | 2.7.1.69 | - | -

Subsystem: Galactose metabolism